Tetrahydrofolate interconversion in Caldicellulosiruptor hydrothermalis 108

Class: One-carbon metabolism. Proteins placed by automatic annotation (unreviewed entries).

Member: glycine hydroxymethyltransferase (EC 2.1.2.1). Genes: glyA (Calhy_1676, E4QC99)
  (6R)-5,10-methylene-5,6,7,8-tetrahydrofolate + glycine + H2O = (6S)-5,6,7,8-tetrahydrofolate + L-serine [RHEA:15481]
Member: formate--tetrahydrofolate ligase (EC 6.3.4.3). Genes: fhs (Calhy_0555, E4QCS7)
  (6S)-5,6,7,8-tetrahydrofolate + formate + ATP = (6R)-10-formyltetrahydrofolate + ADP + phosphate [RHEA:20221]
Member: methenyltetrahydrofolate cyclohydrolase (EC 3.5.4.9); methylenetetrahydrofolate dehydrogenase (NADP(+)) (EC 1.5.1.5). Genes: folD (Calhy_1748, E4QCP6)
  (6R)-5,10-methenyltetrahydrofolate + H2O = (6R)-10-formyltetrahydrofolate + H(+) [RHEA:23700]
  (6R)-5,10-methylene-5,6,7,8-tetrahydrofolate + NADP(+) = (6R)-5,10-methenyltetrahydrofolate + NADPH [RHEA:22812]
Other members. Genes: Calhy_2297 (E4Q8M7)
